Xanthomonas campestris pv. campestris WHRI 8892A
================================================

Carbohydrate-active enzymes of this genome, by CAZy family (locus or protein name [GenBank protein]).
Taxonomy ID: 340
Lineage: cellular organisms; Bacteria; Pseudomonadati; Pseudomonadota; Gammaproteobacteria; Lysobacterales; Lysobacteraceae; Xanthomonas; Xanthomonas campestris
Glycoside Hydrolases (GH) in 96 proteins; GlycosylTransferases (GT) in 51 proteins; Polysaccharide Lyases (PL) in 6 proteins; Carbohydrate Esterases (CE) in 8 proteins; Carbohydrate-Binding Modules (CBM) in 15 proteins

GH1
  VDR70_019030 [XGJ95665.1]
GH2
  VDR70_014650 [XGJ94892.1]
  VDR70_015980 [XGJ95124.1]
  VDR70_006125 (GalA) [XGJ97247.1]
  VDR70_021220 (GalB) [XGJ96053.1]
GH3
  VDR70_009055 [XGJ97774.1]
  VDR70_005245 [XGJ97096.1]
  VDR70_006260 (NagZ) [XGJ97273.1]
  VDR70_006095 (fragment) [XGJ97242.1]
  VDR70_019630 [XGJ95777.1]
  VDR70_021155 [XGJ96041.1]
  VDR70_014655 [XGJ94893.1]
  VDR70_006905 [XGJ98208.1]
GH5
  VDR70_000150 [XGJ96197.1]
  VDR70_009070 [XGJ97777.1]
  VDR70_000140 [XGJ96195.1]
  VDR70_000135 [XGJ98146.1]
GH5+CBM2
  VDR70_017775 [XGJ95446.1]
GH5+CBM63
  VDR70_017855 [XGJ95455.1]
GH6
  VDR70_017850 [XGJ98332.1]
GH9
  VDR70_012095 [XGJ94440.1]
GH10
  VDR70_021215 [XGJ96052.1]
  VDR70_021230 [XGJ96055.1]
GH12
  VDR70_017070 [XGJ95318.1]
  VDR70_017065 [XGJ95317.1]
GH13
  VDR70_012500 [XGJ94511.1]
  VDR70_012535 [XGJ94517.1]
  VDR70_000705 [XGJ96294.1]
  VDR70_003500 [XGJ98174.1]
  VDR70_000710 (TreS) [XGJ96295.1]
  VDR70_002150 (TreY) [XGJ96553.1]
  VDR70_016970 [XGJ98321.1]
GH15
  VDR70_015390 [XGJ95024.1]
  VDR70_005185 [XGJ97084.1]
  VDR70_020580 [XGJ95940.1]
GH16
  VDR70_005790 [XGJ97192.1]
GH18
  VDR70_014640 [XGJ94890.1]
GH20
  VDR70_014645 [XGJ94891.1]
GH23
  VDR70_004715 [XGJ97003.1]
  VDR70_011775 [XGJ94381.1]
  VDR70_017205 [XGJ95341.1]
GH23+CBM50
  VDR70_012965 [XGJ94591.1]
GH28
  VDR70_017475 [XGJ95391.1]
  VDR70_011480 [XGJ94324.1]
GH29
  VDR70_014635 [XGJ94889.1]
  VDR70_006100 [XGJ97243.1]
GH30
  VDR70_005180 [XGJ97083.1]
  VDR70_004075 [XGJ96895.1]
GH31
  VDR70_008960 [XGJ97757.1]
GH33
  VDR70_014750 [XGJ94908.1]
GH35
  VDR70_008950 (GalD) [XGJ98224.1]
  VDR70_014670 (GalC) [XGJ94895.1]
  VDR70_012190 [XGJ94458.1]
GH37
  VDR70_017820 (TreA) [XGJ95452.1]
GH39
  VDR70_020480 [XGJ95920.1]
GH43
  VDR70_021250 [XGJ96058.1]
  VDR70_012160 [XGJ98260.1]
GH43+CBM91
  VDR70_021150 [XGJ98370.1]
  VDR70_020945 [XGJ96003.1]
  VDR70_005735 [XGJ97182.1]
  VDR70_000795 [XGJ96309.1]
GH51
  VDR70_005805 [XGJ97195.1]
GH53
  VDR70_006130 [XGJ97248.1]
  VDR70_018095 [XGJ95499.1]
GH67
  VDR70_021135 [XGJ96038.1]
GH73
  VDR70_009890 [XGJ97921.1]
GH74
  VDR70_008940 [XGJ97755.1]
GH77
  VDR70_002145 [XGJ96552.1]
GH84
  VDR70_010320 [XGJ97999.1]
GH92
  VDR70_016890 [XGJ95286.1]
  VDR70_021820 [XGJ96150.1]
  VDR70_014665 [XGJ94894.1]
  VDR70_005200 [XGJ97087.1]
GH94
  VDR70_021010 [XGJ98368.1]
GH95
  VDR70_008965 [XGJ97758.1]
GH97
  VDR70_015985 [XGJ95125.1]
  VDR70_012515 [XGJ94514.1]
GH103
  VDR70_017470 (MltB) [XGJ95390.1]
  VDR70_021440 [XGJ96086.1]
GH113
  VDR70_003145 [XGJ96732.1]
GH121
  VDR70_012165 [XGJ94453.1]
GH125
  VDR70_014660 [XGJ98291.1]
GH144
  VDR70_011170 [XGJ98144.1]
GH146
  VDR70_012140 [XGJ94449.1]
GH158
  VDR70_003450 [XGJ96785.1]
GH186
  VDR70_021370 [XGJ96080.1]
GHnc
  VDR70_002350 [XGJ96589.1]
  VDR70_006055 [XGJ98202.1]
  VDR70_018475 [XGJ95565.1]
GT1
  VDR70_012350 [XGJ94487.1]
  VDR70_019890 [XGJ95820.1]
GT2
  VDR70_003125 [XGJ96729.1]
  VDR70_020610 [XGJ95946.1]
  VDR70_019270 [XGJ95707.1]
  VDR70_017745 (MdoH) [XGJ95440.1]
  VDR70_019830 [XGJ95810.1]
  VDR70_012360 [XGJ94489.1]
  VDR70_002820 [XGJ96671.1]
  VDR70_003135 [XGJ96731.1]
  VDR70_018880 [XGJ95640.1]
  VDR70_014505 [XGJ98287.1]
  VDR70_008545 [XGJ97682.1]
GT2+GT2
  VDR70_009810 [XGJ97906.1]
GT2+GTnc
  VDR70_014890 [XGJ94932.1]
GT4
  VDR70_008580 [XGJ97688.1]
  VDR70_012415 [XGJ94498.1]
  VDR70_016880 [XGJ95284.1]
  VDR70_004595 [XGJ96989.1]
  VDR70_019020 [XGJ95663.1]
  VDR70_018325 [XGJ95538.1]
  VDR70_008575 [XGJ98223.1]
  VDR70_018345 [XGJ95541.1]
GT5
  VDR70_002130 (GlgA) [XGJ96550.1]
GT9
  VDR70_004755 [XGJ97010.1]
GT19
  VDR70_006690 (LpxB) [XGJ97351.1]
GT20
  VDR70_015155 (GgpS) [XGJ94979.1]
  VDR70_015395 (OtsA) [XGJ95025.1]
GT25
  VDR70_001050 [XGJ96359.1]
GT26
  VDR70_012390 [XGJ94494.1]
GT28
  VDR70_003375 (MurG) [XGJ98171.1]
GT30
  VDR70_016865 (WaaA) [XGJ95281.1]
GT32
  VDR70_012070 [XGJ94435.1]
GT41
  VDR70_004120 [XGJ96904.1]
GT51
  VDR70_014510 (MtgA) [XGJ94867.1]
  VDR70_005030 (PbpC) [XGJ97054.1]
  VDR70_014885 (MrcB) [XGJ94931.1]
  VDR70_016330 [XGJ95187.1]
GT70
  VDR70_012400 [XGJ94496.1]
GT84+GH189+GH94
  VDR70_010470 [XGJ98026.1]
GT94
  VDR70_012410 [XGJ94497.1]
GT119
  VDR70_003370 (FtsW) [XGJ96772.1]
  VDR70_017505 (RodA) [XGJ95397.1]
GT121
  VDR70_019275 [XGJ95708.1]
  VDR70_016875 [XGJ95283.1]
GTnc
  VDR70_008385 [XGJ97653.1]
  VDR70_018320 [XGJ98338.1]
  VDR70_017940 [XGJ95470.1]
  VDR70_017135 [XGJ95330.1]
  VDR70_003100 [XGJ96725.1]
PL1
  VDR70_002960 [XGJ96698.1]
  VDR70_002965 [XGJ96699.1]
  VDR70_014250 [XGJ94824.1]
PL3
  VDR70_005945 [XGJ97217.1]
PL9
  VDR70_008075 [XGJ97603.1]
PL10
  VDR70_000625 (PelA) [XGJ96283.1]
CE4
  VDR70_001480 (PuuE) [XGJ96436.1]
CE8
  VDR70_000620 [XGJ96282.1]
CE9
  VDR70_017225 (NagA) [XGJ95345.1]
CE11
  VDR70_003405 (LpxC) [XGJ96778.1]
CE12
  VDR70_000820 [XGJ96314.1]
  VDR70_000760 [XGJ96302.1]
CE20
  VDR70_021140 [XGJ96039.1]
  VDR70_008945 [XGJ97756.1]
CBM48+GH13
  VDR70_002135 [XGJ98163.1]
  VDR70_002140 (TreZ) [XGJ96551.1]
  VDR70_015545 (GlgX) [XGJ95052.1]
  VDR70_002160 (GlgX) [XGJ96555.1]
  VDR70_000715 (GlgB) [XGJ96296.1]
CBM50
  VDR70_008730 [XGJ97717.1]
  VDR70_019300 [XGJ95713.1]
  VDR70_019480 [XGJ95748.1]